# Cytoskeleton organisation > microfilament network > actin polymerisation > actin-depolymerizing factor (ADF)

Organism: Tarenaya hassleriana
Source: MapMan bin assignment (PLAZA 5.0)

Genes assigned to this bin (18):
THA.LOC104827322 THA.LOC104815850 THA.LOC104806572 THA.LOC104825263 THA.LOC104826214 THA.LOC104805473 THA.LOC104816291 THA.LOC104799717 THA.LOC104807362 THA.LOC104825101 THA.LOC104809896 THA.LOC104819640 THA.LOC104811976 THA.LOC104800250 THA.LOC104809386 THA.LOC104823423 THA.LOC104810814 THA.LOC104817019

Identifier: 20.2.2.8
Parent bin: Cytoskeleton organisation > microfilament network > actin polymerisation
